Organism: Citrus clementina
Source: MapMan bin assignment (PLAZA 5.0)

Genes assigned to this bin (3):
- LOC18045261 (serine/threonine-protein phosphatase 2A 65 kDa regulatory subunit A)
- LOC18047517 (serine/threonine-protein phosphatase 2A 65 kDa regulatory subunit A)
- LOC18048517 (serine/threonine-protein phosphatase 2A 65 kDa regulatory subunit A)

MapMan bin: Protein modification > phosphorylation > protein serine/threonine phosphatase superfamily > PPP Fe-Zn-dependent phosphatase families > PP2A-class  phosphatase complexes > scaffold component A
Identifier: 18.4.25.1.2.1
Parent bin: Protein modification > phosphorylation > protein serine/threonine phosphatase superfamily > PPP Fe-Zn-dependent phosphatase families > PP2A-class  phosphatase complexes
